Organism: Malus domestica
Source: MapMan bin assignment (PLAZA 5.0)

Genes assigned to this bin (1):
- MD05G1030700

MapMan bin: RNA processing > RNA modification > histidine-tRNA maturation > histidine-tRNA guanylyltransferase (ICA)
Identifier: 16.5.10.1
Parent bin: RNA processing > RNA modification > histidine-tRNA maturation
